Pathway: Tryptophan metabolism - Thermoflexus hugenholtzii
KEGG pathway thug00380
Organism: Thermoflexus hugenholtzii (Prokaryotes > Bacteria > Chloroflexota > Thermoflexus)
Derived from the reference map by orthology, which does not show that the pathway is active here.
Only part of this genome's gene assignments is listed here.
Class: Metabolism > Amino acid metabolism

Reactions:
- 3-Hydroxykynurenamine => 4,8-Dihydroxyquinoline. 3-Hydroxykynurenamine + Oxygen <=> 4,8-Dihydroxyquinoline + Ammonia + Hydrogen peroxide (R04907, EC 1.4.3.4). Catalysed by monoamine oxidase: KNN16_11115.
- 2-Oxoadipate => Glutaryl-CoA. 2-Oxoadipate + CoA + NAD+ <=> Glutaryl-CoA + CO2 + NADH + H+ (R01933, EC 1.2.1.-). Catalysed by dihydrolipoyl dehydrogenase: lpdA (KNN16_02310).
- Acetoacetyl-CoA => Acetyl-CoA. 2 Acetyl-CoA <=> CoA + Acetoacetyl-CoA (R00238, EC 2.3.1.9). Catalysed by acetyl-CoA C-acetyltransferase: KNN16_11460, KNN16_13075.
- 5-Hydroxykynurenamine => 4,6-Dihydroxyquinoline. 5-Hydroxykynurenamine + H2O + Oxygen <=> 4,6-Dihydroxyquinoline + Ammonia + Hydrogen peroxide + H2O (R04908, EC 1.4.3.4). Catalysed by monoamine oxidase: KNN16_11115.
- Serotonin => 5-Hydroxyindoleacetaldehyde. Serotonin + H2O + Oxygen <=> 5-Hydroxyindoleacetaldehyde + Ammonia + Hydrogen peroxide (R02908, EC 1.4.3.4). Catalysed by monoamine oxidase: KNN16_11115.
- Tryptamine => Indole-3-acetaldehyde. Tryptamine + H2O + Oxygen <=> Indole-3-acetaldehyde + Ammonia + Hydrogen peroxide (R02173, EC 1.4.3.4). Catalysed by monoamine oxidase: KNN16_11115.
